Glycine biosynthesis in Sediminicola luteus

Class: Amino-acid biosynthesis. Proteins placed by automatic annotation (unreviewed entries).

Sub-pathway: glycine from L-serine
Step 1 of 1: glycine hydroxymethyltransferase (EC 2.1.2.1). Genes: glyA (B7P33_10445, A0A2A4G412)
  (6R)-5,10-methylene-5,6,7,8-tetrahydrofolate + glycine + H2O = (6S)-5,6,7,8-tetrahydrofolate + L-serine [RHEA:15481]
